Organism: Malus domestica
Source: MapMan bin assignment (PLAZA 5.0)

Genes assigned to this bin (2):
- MD02G1315100
- MD07G1006900

MapMan bin: DNA damage response > homologous recombination repair (HR) > ssDNA endonuclease (COM1/SAE2)
Identifier: 14.3.7
Parent bin: DNA damage response > homologous recombination repair (HR)
